Pathway: Glutathione metabolism - Acetobacter ascendens
KEGG pathway aasc00480
Organism: Acetobacter ascendens (Prokaryotes > Bacteria > Alphaproteobacteria > Acetobacter)
Derived from the reference map by orthology, which does not show that the pathway is active here.
Class: Metabolism > Metabolism of other amino acids

Glutathione biosynthesis, glutamate => glutathione (module M00118, complete in this genome):
Step 1: L-Glutamate => gamma-L-Glutamyl-L-cysteine. ATP + L-Glutamate + L-Cysteine <=> ADP + Orthophosphate + gamma-L-Glutamyl-L-cysteine (R00894, EC 6.3.2.2). Catalysed by glutamate---cysteine ligase: A4S02_06855.
Step 2: gamma-L-Glutamyl-L-cysteine => Glutathione. ATP + gamma-L-Glutamyl-L-cysteine + Glycine <=> ADP + Orthophosphate + Glutathione (R00497, EC 6.3.2.3). Catalysed by glutathione synthase: A4S02_06640.

Further reactions:
- NADPH + Glutathione disulfide => NADP+ + Glutathione. 2 Glutathione + NADP+ <=> Glutathione disulfide + NADPH + H+ (R00115, EC 1.8.1.7). Catalysed by glutathione reductase (NADPH): A4S02_12725.
- Glutathione => Glutathione disulfide. Hydrogen peroxide + 2 Glutathione <=> Glutathione disulfide + 2 H2O (R00274, EC 1.11.1.9). Catalysed by glutathione peroxidase: A4S02_06315.
- Glutathione => Cys-Gly + L-Glutamate. Glutathione + H2O <=> Cys-Gly + L-Glutamate (R00494, EC 3.4.19.13). Catalysed by gamma-glutamyltranspeptidase / glutathione hydrolase: A4S02_11200, A4S02_12410.
- Cys-Gly => Glycine + L-Cysteine. Cys-Gly + H2O <=> L-Cysteine + Glycine (R00899, EC 3.4.11.1). Catalysed by leucyl aminopeptidase: A4S02_01650, A4S02_12685.
- Glutathione + L-Amino acid => (5-L-Glutamyl)-L-amino acid + Cys-Gly. Glutathione + L-Amino acid <=> Cys-Gly + (5-L-Glutamyl)-L-amino acid (R01262, EC 2.3.2.2). Catalysed by gamma-glutamyltranspeptidase / glutathione hydrolase: A4S02_11200, A4S02_12410.
- RX + Glutathione => R-S-Glutathione. RX + Glutathione <=> Halide + R-S-Glutathione (R03522, EC 2.5.1.18). Catalysed by glutathione S-transferase: A4S02_02995, A4S02_11800, A4S02_12125.
- R-S-Glutathione => R-S-Cysteinylglycine + L-Glutamate. R-S-Glutathione + H2O <=> R-S-Cysteinylglycine + L-Glutamate (R03916, EC 2.3.2.2). Catalysed by gamma-glutamyltranspeptidase / glutathione hydrolase: A4S02_11200, A4S02_12410.
- R-S-Cysteinylglycine => S-Substituted L-cysteine + Glycine. R-S-Cysteinylglycine + H2O <=> S-Substituted L-cysteine + Glycine (R04951, EC 3.4.11.1). Catalysed by leucyl aminopeptidase: A4S02_01650, A4S02_12685.
- NADP+ => NADPH. Isocitrate + NADP+ <=> 2-Oxoglutarate + CO2 + NADPH + H+ (R00267, EC 1.1.1.42). Catalysed by isocitrate dehydrogenase: A4S02_01120.
- NADP+ => NADPH. 6-Phospho-D-gluconate + NADP+ <=> D-Ribulose 5-phosphate + CO2 + NADPH + H+ (R01528, EC 1.1.1.44). Catalysed by 6-phosphogluconate dehydrogenase: A4S02_00280.
- NADP+ => NADPH. beta-D-Glucose 6-phosphate + NADP+ <=> D-Glucono-1,5-lactone 6-phosphate + NADPH + H+ (R02736, EC 1.1.1.363, 1.1.1.49). Catalysed by glucose-6-phosphate 1-dehydrogenase: A4S02_07565.
- L-Ornithine => Putrescine. L-Ornithine <=> Putrescine + CO2 (R00670, EC 4.1.1.17). Catalysed by ornithine decarboxylase: A4S02_13275.
- Putrescine => Spermidine. S-Adenosylmethioninamine + Putrescine <=> 5'-Methylthioadenosine + Spermidine (R01920, EC 2.5.1.16). Catalysed by spermidine synthase: A4S02_13720.
- Cadaverine => Aminopropylcadaverine. S-Adenosylmethioninamine + Cadaverine <=> 5'-Methylthioadenosine + Aminopropylcadaverine (R08359, EC 2.5.1.16). Catalysed by spermidine synthase: A4S02_13720.

Modules complete in this genome:
- Glutathione biosynthesis, glutamate => glutathione (M00118)
